Protein lipoylation via exogenous pathway in Acerihabitans arboris

Class: Protein modification. Proteins placed by automatic annotation (unreviewed entries).

Sub-pathway: protein N(6)-(lipoyl)lysine from lipoate
Step 1 of 2: lipoate--protein ligase (EC 6.3.1.20). Genes: lplA (GRH90_09945, A0A845SE45)
  L-lysyl-[lipoyl-carrier protein] + (R)-lipoate + ATP = N(6)-[(R)-lipoyl]-L-lysyl-[lipoyl-carrier protein] + AMP + diphosphate + H(+) [RHEA:49288]
